Organism: Eragrostis curvula
Source: MapMan bin assignment (PLAZA 5.0)

Genes assigned to this bin (10):
EJB05_55109, EJB05_24724, EJB05_51407, EJB05_57931, EJB05_04019, EJB05_24725, EJB05_15506, EJB05_41489, EJB05_41503, EJB05_51408

MapMan bin: Cytoskeleton organisation > microtubular network > microtubule dynamics > microtubule-stabilizing factor (WDL)
Identifier: 20.1.5.2
Parent bin: Cytoskeleton organisation > microtubular network > microtubule dynamics
